Organism: Marinobacter salinus. Proteins placed by automatic annotation (unreviewed entries).

Sub-pathway: pyridoxal 5'-phosphate from pyridoxine 5'-phosphate
Step 1 of 1: pyridoxal 5'-phosphate synthase (EC 1.4.3.5). Genes: pdxH (BKP64_14545, A0A1D9GPF7)
  pyridoxine 5'-phosphate + O2 = pyridoxal 5'-phosphate + H2O2 [RHEA:15149]
  pyridoxamine 5'-phosphate + O2 + H2O = pyridoxal 5'-phosphate + H2O2 + NH4(+) [RHEA:15817]

Pathway: pyridoxal 5'-phosphate salvage (cofactor metabolism) in Marinobacter salinus.
